A KEGG organism pathway
Organism: Marinilactibacillus sp. 15R (Prokaryotes > Bacteria > Bacilli > Marinilactibacillus)
Genes are placed on KEGG's reference pathway by orthology. The organism may not use every step.

[Reaction sequence 1]
1) L-Serine => O-Acetyl-L-serine. L-Serine + Acetyl-CoA <=> O-Acetyl-L-serine + CoA (R00586, EC 2.3.1.30). Catalysed by serine O-acetyltransferase: BKP56_04865.
2) O-Acetyl-L-serine + Hydrogen sulfide => L-Cysteine. O-Acetyl-L-serine + Hydrogen sulfide <=> L-Cysteine + Acetate (R00897, EC 2.5.1.47). Catalysed by cysteine synthase: BKP56_04855.

[Further reactions]
- 3'-Phosphoadenylyl sulfate => Adenylyl sulfate. 3'-Phosphoadenylyl sulfate + H2O <=> Adenylyl sulfate + Orthophosphate (R00508, EC 3.1.3.7). Catalysed by bifunctional oligoribonuclease and PAP phosphatase NrnA: BKP56_07370.
- Alkanesulfonate => Sulfite. Alkanesulfonate + Reduced FMN + Oxygen <=> Aldehyde + FMN + Sulfite + H2O (R07210, EC 1.14.14.5). Catalysed by FMN reductase: BKP56_08770.
- Methanesulfonic acid => Sulfite. Methanesulfonic acid + Reduced FMN + Oxygen <=> FMN + Sulfite + H2O + Formaldehyde (R10206, EC 1.14.14.34, 1.14.14.5). Catalysed by FMN reductase: BKP56_08770.

Name of this pathway: Sulfur metabolism - Marinilactibacillus sp. 15R
KEGG pathway marr00920
Class: Metabolism > Energy metabolism

[Modules complete in this genome]
- Cysteine biosynthesis, serine => cysteine (M00021)
